One subsystem of AGORA2 Ruminococcus flavefaciens FD 1, a genome-scale metabolic model of Ruminococcus flavefaciens FD 1, version 2.01: 10 reactions and 10 genes.

1. 4-amino-5-hydroxymethyl-2-methylpyrimidine synthetase
   5-amino-1-(5-phospho-D-ribosyl)imidazole + Water -> 4-Amino-5-hydroxymethyl-2-methylpyrimidine + glycolaldehyde + 0.5 O2 + hydrogenphosphate  (cytosol)
   Genes: g.2724.peg.1735

2. hydroxymethylpyrimidine kinase (ATP), EC 2.7.1.49
   4-Amino-5-hydroxymethyl-2-methylpyrimidine + ATP -> 4-Amino-2-methyl-5-phosphomethylpyrimidine + ADP + proton  (cytosol)
   Genes: 641112.4.peg.2336

3. phosphomethylpyrimidine kinase, EC 2.7.4.7
   4-Amino-2-methyl-5-phosphomethylpyrimidine + ATP -> 2-Methyl-4-amino-5-hydroxymethylpyrimidine diphosphate + ADP  (cytosol)
   Genes: 641112.4.2336_18.peg

4. thiamine-phosphate diphosphorylase, EC 2.5.1.3
   2-Methyl-4-amino-5-hydroxymethylpyrimidine diphosphate + 4-Methyl-5-(2-phosphoethyl)-thiazole + proton -> Diphosphate + Thiamin monophosphate  (cytosol)
   Genes: 641112.4.peg.2663

5. 4-amino-2-methyl-5-phosphomethylpyrimidine synthetase
   5-amino-1-(5-phospho-D-ribosyl)imidazole + Water + Nicotinamide adenine dinucleotide -> 4-Amino-2-methyl-5-phosphomethylpyrimidine + 2 Formate + 3 proton + Nicotinamide adenine dinucleotide - reduced  (cytosol)
   Genes: 641112.4.peg.2338

6. 4-amino-2-methyl-5-phosphomethylpyrimidine synthetase
   5-amino-1-(5-phospho-D-ribosyl)imidazole + S-Adenosyl-L-methionine -> 4-Amino-2-methyl-5-phosphomethylpyrimidine + carbon monoxide + 5-Deoxyadenosine + Formate + 2 proton + L-methionine  (cytosol)
   Genes: 641112.4.2338_16.peg

7. tRNA uracil 4-sulfurtransferase
   Adenylyl-[ThiS protein] + S-sulfanylcysteine-[IscS protein] + Nicotinamide adenine dinucleotide phosphate - reduced <-> AMP + HS-[IscS protein] + Nicotinamide adenine dinucleotide phosphate + Thiocarboxy-[ThiS protein]  (cytosol)
   Genes: 641112.4.2621_21.peg

8. Thiazole synthase
   1-deoxy-D-xylulose 5-phosphate + Iminoglycine + Thiocarboxy-[ThiS protein] <-> 2-[(2R,5Z)-2-Carboxy-4-methylthiazol-5(2H)-ylidene]ethyl phosphate + 2 Water + proton + [ThiS protein]  (cytosol)
   Genes: 641112.4.2660.peg

9. thiazole phosphate synthesis
   ATP + L-cysteine + 1-deoxy-D-xylulose 5-phosphate + L-tyrosine -> 4-Hydroxy-benzyl alcohol + 4-Methyl-5-(2-phosphoethyl)-thiazole + L-alanine + AMP + Carbon dioxide + Water + proton + Diphosphate  (cytosol)
   Genes: 641112.4.peg.2660

10. Thiamin Pyrophosphokinase (Ec 2.7.6.2)
   ATP + Thiamin -> AMP + proton + Thiamine diphosphate  (cytosol)
   Genes: g.2724.peg.2384

Genes: g.2724.peg.1735, 641112.4.peg.2338, 641112.4.2338_16.peg, 641112.4.2660.peg, 641112.4.peg.2336, 641112.4.2336_18.peg, 641112.4.2621_21.peg, 641112.4.peg.2660, g.2724.peg.2384, 641112.4.peg.2663

Subsystem: Thiamine metabolism